# Phytohormone action > cytokinin > perception and signal transduction > A-type ARR response negative regulator

Organism: Vaccinium macrocarpon
Source: MapMan bin assignment (PLAZA 5.0)

Genes assigned to this bin (7):
- vmacro13751
- vmacro06896
- vmacro07809
- vmacro09027
- vmacro02873
- vmacro09955
- vmacro00841

Identifier: 11.4.2.5
Parent bin: Phytohormone action > cytokinin > perception and signal transduction
